Target: FAM118A
Organism: Homo sapiens
Evidence: text mining, prediction, high-throughput screens or automatic expansion of pathway diagrams; not curated as such by hand
Identifier: Q9NWS6
Protein name: SIR2 antiphage-like protein 2

Text-mined or predicted regulation:
- Transcription factors without a cited paper, each regulates transcription of FAM118A: CEBPA, CTCF, MITF, STAT1 [PAZAR, DoRothEA confidence D]; CEBPB, EP300, MXI1, SMC3, USF2 [ENCODE-distal]; EGR1 [PAZAR, ReMap, DoRothEA confidence B]; ZNF207 [ReMap, DoRothEA confidence D]